A KEGG organism pathway
Organism: Streptomyces kordofanensis (Prokaryotes > Bacteria > Actinomycetota > Streptomyces)
Projected from a reference pathway through KEGG orthologs, so not all of it need apply to this organism.
Only part of this genome's gene assignments is listed here.

Reactions:
- 2-Oxoadipate => Glutaryl-CoA. 2-Oxoadipate + CoA + NAD+ <=> Glutaryl-CoA + CO2 + NADH + H+ (R01933, EC 1.2.1.-). Catalysed by dihydrolipoyl dehydrogenase: lpdA (LUW75_12095), lpdA (LUW75_18535).

Name of this pathway: Tryptophan metabolism - Streptomyces kordofanensis
KEGG pathway skor00380
Class: Metabolism > Amino acid metabolism
